Nitrate reduction (assimilation) in Methylomonas denitrificans

Class: Nitrogen metabolism. Proteins placed by automatic annotation (unreviewed entries).

Other members. Genes: JT25_009045 (A0A126T3H0), JT25_003040 (A0A140E500), JT25_022320 (A0A140E710)
